Rbm15
Organism: Mus musculus (translated from human by orthology)
Evidence: text mining, prediction, high-throughput screens or automatic expansion of pathway diagrams; not curated as such by hand
Identifier: Q0VBL3
Protein name: RNA-binding protein 15

Text-mined or predicted regulation:
Mapk8 acts on Rbm15 [NetworKIN; PMID 17570479]
Prkca acts on Rbm15 [NetworKIN; PMID 17570479]
Rps6ka3 (Ribosomal protein S6 kinase alpha-3) acts on Rbm15 [NetworKIN; PMID 17570479]
Barx2 (Homeobox protein BarH-like 2) induces transcription of Rbm15 [GEREDB; PMID 16636675]
Fos (Protein c-Fos) regulates transcription of Rbm15 [ENCODE-proximal, PAZAR, DoRothEA confidence D; PMID 20139302]
Rbpj (Recombining binding protein suppressor of hairless) induces transcription of Rbm15 [ExTRI; PMID 19287095]
Transcription factors without a cited paper, each regulates transcription of Rbm15: Brca1, Max, Myc, Nfyb, Sp1, Sp2, Usf1, Usf2 [ENCODE-proximal]; Cebpa, Ctcf, Egr1, Ets1, Foxa1, Gata3, Hnf4a, Stat1, Tfap2c, Znf263 [PAZAR, DoRothEA confidence D]; Cebpz, Etv4 [ReMap, DoRothEA confidence D]; E2f1, Irf3 [ENCODE-proximal, ReMap, DoRothEA confidence D]; Esr2 [ARACNe-GTEx, ReMap, DoRothEA confidence C]; Mitf [HOCOMOCO, JASPAR, PAZAR, DoRothEA confidence C]; Nfya [ARACNe-GTEx, ENCODE-proximal, ReMap, DoRothEA confidence C]; Vdr [HOCOMOCO, PAZAR, DoRothEA confidence C]; Zbtb33 [ARACNe-GTEx, ENCODE-proximal, HOCOMOCO, JASPAR, ReMap, DoRothEA confidence B]
Phosphorylation at Ser83 by Prkca [KEA; PMID 17570479]
Phosphorylation at Ser124 by Prkca [KEA; PMID 17570479]; Rps6ka3 [KEA; PMID 17570479]
Phosphorylation at Ser126 by Prkca [KEA; PMID 17570479]; Rps6ka3 [KEA; PMID 17570479]
Phosphorylation at Ser127 by Mapk8 [KEA; PMID 17570479]
Phosphorylation at Ser129 by Mapk8 [KEA; PMID 17570479]
Phosphorylation at Ser293 by Rps6ka3 [KEA; PMID 17570479]